Organism: Solanum pennellii
Source: SpennelliiCyc enzyme list, placed on PMN pathways by enzyme name (computationally predicted pathway/genome database)

Steps:
1. hν [cytosol] + 2 plastoquinone + 4 H+ [out] + 2 H2O [in] => 2 plastoquinol + 4 H+ [in] + dioxygen [in] (EC 1.10.3.9)
   enzyme: photosystem II, encoded by Sopen12g014900, Sopen06g035440, Sopen07g004960, Sopen07g005320, Sopen07g011960, Sopen07g019860, Sopen12g031620, Sopen01g048480, Sopen02g002740, Sopen02g004650, Sopen08g007110, Sopen08g010240, Sopen02g006830, Sopen08g021780, Sopen10g002480, Sopen10g010300, Sopen10g010360, Sopen04g026630, Sopen01g008000, Sopen01g008050, Sopen01g010770, Sopen01g010810, Sopen01g011500, Sopen01g011530, Sopen01g011580, Sopen01g023680, Sopen01g027130, Sopen01g027200, Sopen04g036560, Sopen05g017070, Sopen05g020200, Sopen12g004000, Sopen12g004010, Sopen12g004020, Sopen06g023980
2. a plastoquinol + 2 oxidized plastocyanin [in] + 2 H+ [out] => a plastoquinone + 4 H+ [in] + 2 reduced plastocyanin [in] (EC 7.1.1.6)
   enzyme: plastoquinol-plastocyanin reductase, encoded by Sopen07g012430, Sopen00g002530, Sopen01g024880, Sopen11g014300, Sopen12g001560
3. hν [cytosol] + a reduced plastocyanin [in] + an oxidized ferredoxin [iron-sulfur] cluster [out] => an oxidized plastocyanin [in] + a reduced ferredoxin [iron-sulfur] cluster [out] (EC 1.97.1.12)
   enzyme: photosystem I, encoded by Sopen12g014090, Sopen12g014100, Sopen12g014130, Sopen12g014140, Sopen06g030620, Sopen06g034330, Sopen06g034340, Sopen02g018590, Sopen02g018600, Sopen07g034330, Sopen08g002900, Sopen08g004510, Sopen10g001080, Sopen10g009190, Sopen05g013540
4. NADP+ [out] + H+ [out] + 2 reduced ferredoxin [iron-sulfur] cluster [out] <=> 2 oxidized ferredoxin [iron-sulfur] cluster [out] + NADPH [out] (EC 1.18.1.2)
   enzyme: ferredoxin-NADP+ reductase, encoded by Sopen07g006870, Sopen02g013100, Sopen02g006780, Sopen02g028600

Genes (59): Sopen12g014900, Sopen06g035440, Sopen07g004960, Sopen07g005320, Sopen07g011960, Sopen07g019860, Sopen12g031620, Sopen01g048480, Sopen02g002740, Sopen02g004650, Sopen08g007110, Sopen08g010240, Sopen02g006830, Sopen08g021780, Sopen10g002480, Sopen10g010300, Sopen10g010360, Sopen04g026630, Sopen01g008000, Sopen01g008050, Sopen01g010770, Sopen01g010810, Sopen01g011500, Sopen01g011530, Sopen01g011580, Sopen01g023680, Sopen01g027130, Sopen01g027200, Sopen04g036560, Sopen05g017070, Sopen05g020200, Sopen12g004000, Sopen12g004010, Sopen12g004020, Sopen06g023980, Sopen07g012430, Sopen00g002530, Sopen01g024880, Sopen11g014300, Sopen12g001560, Sopen12g014090, Sopen12g014100, Sopen12g014130, Sopen12g014140, Sopen06g030620, Sopen06g034330, Sopen06g034340, Sopen02g018590, Sopen02g018600, Sopen07g034330, Sopen08g002900, Sopen08g004510, Sopen10g001080, Sopen10g009190, Sopen05g013540, Sopen07g006870, Sopen02g013100, Sopen02g006780, Sopen02g028600

Pathway name: photosynthesis light reactions

Identifier: PWY-101
Pathway class: Electron Transfer Chains; Photosynthesis
Part of: oxygenic photosynthesis
Expected taxonomic range: Cyanobacteriota; Dictyochophyceae; Glaucocystophyceae; Chlorarachniophyceae; Raphidophyceae; Eustigmatophyceae; Dinophyceae; Chromerida; Bacillariophyta; Cryptophyta; Haptophyceae; Xanthophyceae; Chlorophyta; Euglenozoa; Rhodophyta; Phaeophyceae; Chrysophyceae; Bacteria; Viridiplantae
Evidence in the reference record: experimental

Summary (from the reference record of this pathway):
Photosynthesis is composed of two processes, the light reactions and the dark reactions. The light reactions take place in the two photosystems - photosystem I and photosystem II, where light energy is harvested and is used to power the transfer of electrons from water, via a series of electron donors and acceptors, to the final acceptor NADP+, which is reduced to NADPH. The NADPH generated by the light reactions is used for sugar synthesis in the dark reactions. The light reactions also generate a proton motive force across the thylakoid membrane, and the proton gradient is used to synthesize ATP. There are two general chemical reactions involved in the light reactions: water oxidation in photosystem II, and NADP reduction in photosystem I. Both of the photosystems are large multiprotein complexes contained within the thylakoid membranes of all types of plants, algae and cyanobacteria, and both photosystems capture the light by means of large antennae systems, consisting of chlorophylls and carotenoids. Photosystem II (PSII) utilizes solar energy for splitting water molecules, and transfers the electrons obtained from the water molecule via an electron transfer chain that ends with a plastoquinone. The excitation of the photosystem II reaction center (RC) via light absorption by chlorophylls in the antenna drives the transfer of a very high potential electron from the cluster of four chlorophylls bound to the D1- and D2-proteins (known as P680) to a pheophytin acceptor, resulting in a P680* radical. The radical transfers the electron to a firmly bound a plastoquinone (PQ) called QA, which transfers it to a second, not firmly bound PQ, called QB. When QB is fully reduced and protonated to PLASTOQUINOL-1 (PQH2) form, it diffuses from the QB-binding site into the lipid matrix of the membrane (for more information see photosystem II). The path between the two photosystems is not direct. The QB plastoquinone first transfers the electrons to a third complex, the plastoquinol--plastocyanin reductase (better known as the cytochrome b6f complex monomer), where the electrons are transferred to the protein plastocyanin. Finally plastocyanin travels to photosystem I, and delivers the electrons to one of its components, P700, which is located on the inside of the thylakoids (the lumen). photosystem I (PS I) catalyzes the light driven electron transfer from plastocyanin to a ferredoxin, which is on the stromal side of the membrane. As in photosystem II, photosystem I performs both light capturing and electron transfer. The light capturing is performed by the large antenna system that consists of 90 antenna chlorophylls and 22 carotenoids. The electron transport chain consists of six chlorophylls, two phylloquinones and three [4Fe-4S] iron-sulfur clusters. The electron transfer chain of PS I starts with P700, a heterodimer of a chlorophyll a and a chlorophyll a' (the C13 epimer of chlorophyll a). As in photosystem II, a high energy electron is removed from P700 after excitation by light, and that electron is transferred through the system. The role of the electron delivered from photosystem II by plastocyanin is to re-reduce P700. From P700 the electron is transferred stepwise to A (a chlorophyll a molecule), A0 (another chlorophyll a molecule), A1 (a phylloquinone molecule) and then through three 4Fe4S clusters, named FX, FA and FB. From the terminal 4Fe4S cluster, FB, the electron is transferred to the 2Fe2S cluster of a ferredoxin, which leaves photosystem I and transfers the electron to the ferredoxin-NADP oxidoreductase (EC 1.18.1.2), where NADP+ is finally reduced to NADPH. Under conditions of iron limitation, a flavodoxin may replace the ferredoxin [PMID 15977059]. Cyanobacterial PS I can exist in both trimeric and monomeric forms. The trimeric form has been shown to be the prominent oligomeric state at low light intensity. The monomeric unit of PSI from Synechococcus elongatus consists of 12 protein subunits, to which 127 cofactors are non-covalently bound. Some components of photosystem I and photosystem II in plants are different from those in photosynthetic microbes.
